One subsystem of EMBL GEMs Muricauda zhangzhouensis CGMCC 1 11028, a genome-scale metabolic model of Muricauda zhangzhouensis CGMCC 1 11028: 6 reactions and 8 genes.
The model file names no subsystems; reactions are grouped by the subsystem or pathway that their identifiers have in BiGG, VMH, KEGG or MetaCyc, so a group may be only a fragment of its pathway.

- Butanoyl-CoA <-> Isobutyryl-CoA in the cytosol. Isobutyryl-CoA mutase (EC 5.4.99.13), no gene assigned.
- Myo-Inositol + Nicotinamide adenine dinucleotide -> H+ + Nicotinamide adenine dinucleotide - reduced + 2-Inosose in the cytosol. Inositol 2-dehydrogenase (EC 1.1.1.18), encoded by WP_090298433.1.
- Acetoacetate + Succinyl-CoA -> Acetoacetyl-CoA + Succinate in the cytosol. 3-oxoacid CoA-transferase (Succinyl-CoA: acetoacetate) (EC 2.8.3.5), encoded by WP_090292508.1 or WP_090292511.1 or (WP_090292508.1 and WP_090292511.1).
- Menaquinone 8 [cytosol] + Succinate [cytosol] + 2 H+ [periplasm] -> Fumarate [cytosol] + 2 H+ [cytosol] + Menaquinol 8 [cytosol]. Fumarate reductase / succinate dehydrogenase (irreversible) (periplasmic, membrane potential dissipating), encoded by WP_090292521.1 and WP_090292523.1 and WP_090292525.1.
- Coenzyme A + Pyruvate + Ferredoxin (oxidized form 4:2) -> Acetyl-CoA + CO2 + H+ + Ferredoxin (reduced form 4:2) in the cytosol. Pyruvate synthase, encoded by WP_090295015.1.
- ATP + Phosphate + Pyruvate -> AMP + H+ + Phosphoenolpyruvate + Diphosphate in the cytosol. Pyruvate,phosphate dikinase. (EC 2.7.9.1), encoded by WP_090298562.1.

Genes: WP_090292521.1, WP_090292523.1, WP_090292525.1, WP_090298433.1, WP_090292508.1, WP_090292511.1, WP_090295015.1, WP_090298562.1

Subsystem: Central Metabolism